UMP biosynthesis via de novo pathway in Mycena sanguinolenta

Class: Pyrimidine metabolism. Proteins placed by automatic annotation (unreviewed entries).

Sub-pathway: (S)-dihydroorotate from bicarbonate
Step 2 of 3: aspartate carbamoyltransferase (EC 2.1.3.2); carbamoyl-phosphate synthase (glutamine-hydrolyzing) (EC 6.3.5.5); carbamoyl-phosphate synthase (ammonia) (EC 6.3.4.16); glutaminase (EC 3.5.1.2). Genes: MSAN_01165500 (A0A8H7D3Z0)
  carbamoyl phosphate + L-aspartate = N-carbamoyl-L-aspartate + phosphate + H(+) [RHEA:20013]
  hydrogencarbonate + L-glutamine + 2 ATP + H2O = carbamoyl phosphate + L-glutamate + 2 ADP + phosphate + 2 H(+) [RHEA:18633]
  hydrogencarbonate + NH4(+) + 2 ATP = carbamoyl phosphate + 2 ADP + phosphate + 2 H(+) [RHEA:18029]
  L-glutamine + H2O = L-glutamate + NH4(+) [RHEA:15889]

Sub-pathway: orotate from (S)-dihydroorotate (quinone route)
Step 1 of 1: dihydroorotate dehydrogenase (quinone) (EC 1.3.5.2). Genes: MSAN_00698200 (A0A8H6Z4H0)
  (S)-dihydroorotate + a quinone = orotate + a quinol [RHEA:30187]

Sub-pathway: UMP from orotate
Step 2 of 2: orotidine-5'-phosphate decarboxylase (EC 4.1.1.23). Genes: MSAN_01459200 (A0A8H6YAH2)
  orotidine 5'-phosphate + H(+) = UMP + CO2 [RHEA:11596]

Not placed at a step:
Other members. Genes: MSAN_01423600 (A0A8H6YAC1), MSAN_02199700 (A0A8H7CJZ4), MSAN_01924000 (A0A8H7CR42)
